EMBL GEMs Bacillus coagulans DSM 1 ATCC 7050: Folate Metabolism
Organism: Bacillus coagulans DSM 1 ATCC 7050
9 reactions and 8 genes.
The model file names no subsystems; reactions are grouped by the subsystem or pathway that their identifiers have in BiGG, VMH, KEGG or MetaCyc, so a group may be only a fragment of its pathway.

1. Alkaline phosphatase  Dihydroneopterin (AKP1), EC 3.1.3.1
   2-Amino-4-hydroxy-6-(erythro-1,2,3-trihydroxypropyl)dihydropteridine triphosphate + 3 H2O => Dihydroneopterin + 2 H+ + 3 Phosphate  (cytosol)
   Genes: BF29_RS10440

2. Dihydrofolate reductase (DHFOR2)
   7,8-Dihydrofolate + NADP+ <=> NADPH + Folate  (cytosol)
   Genes: BF29_RS01385

3. Formate-tetrahydrofolate ligase (FTHFLi), EC 6.3.4.3
   ATP + Formate + 5,6,7,8-Tetrahydrofolate => 10-Formyltetrahydrofolate + ADP + Phosphate  (cytosol)
   Genes: BF29_RS01350

4. Methenyltetrahydrofolate cyclohydrolase (MTHFC), EC 3.5.4.9
   H2O + 5,10-Methenyltetrahydrofolate <=> 10-Formyltetrahydrofolate + H+  (cytosol)
   Genes: folD or BF29_RS01350

5. Glycolaldehyde dehydrogenase (GCALDD), EC 1.2.1.21
   Glycolaldehyde + H2O + NAD+ => Glycolate + 2 H+ + NADH  (cytosol)
   Genes: BF29_RS01560

6. 2-amino-4-hydroxy-6-hydroxymethyldihydropteridine diphosphokinase (HPPK)
   ATP + 2 Amino 4 hydroxy 6 hydroxymethyl 7 8 dihydropteridine => AMP + H+ + 2 Amino 4 hydroxy 6 hydroxymethyl 7 8 dihydropteridine diphosphate  (cytosol)
   Genes: folK

7. Dihydropteroate synthase (FOLD3), EC 2.5.1.15
   4-Aminobenzoate + 2 Amino 4 hydroxy 6 hydroxymethyl 7 8 dihydropteridine diphosphate => Dihydropteroate + Diphosphate  (cytosol)
   Genes: folP

8. Methylenetetrahydrofolate dehydrogenase (NADP) (MTHFD), EC 1.5.1.5
   5,10-Methylenetetrahydrofolate + NADP+ <=> 5,10-Methenyltetrahydrofolate + NADPH  (cytosol)
   Genes: folD

9. 5 10 methylenetetrahydrofolatereductase  NADPH (MTHFR3), EC 1.5.1.20
   2 H+ + 5,10-Methylenetetrahydrofolate + NADPH => 5-Methyltetrahydrofolate + NADP+  (cytosol)
   Genes: WP_029713834.1

Genes: BF29_RS10440, BF29_RS01385, folP, BF29_RS01350, BF29_RS01560, folK, folD, WP_029713834.1